MMP7: predicted functional interactions
Reactome functional interaction network. Organism: Homo sapiens.

- MMP7 has a predicted functional interaction (classifier score) with HBEGF (0.90), MMP10 (0.94), MMP13 (0.96), MMP14 (0.93), MMP16 (0.93), MMP24 (0.91), MMP8 (0.92).